Amino acid metabolism > degradation > branched-chain amino acid > acyl-CoA dehydrogenase oxidation > ETF electron transfer flavoprotein heterodimer > subunit beta
Vanilla planifolia, MapMan bin assignment (PLAZA 5.0)

Identifier: 4.2.7.8.1.2
Parent bin: Amino acid metabolism > degradation > branched-chain amino acid > acyl-CoA dehydrogenase oxidation > ETF electron transfer flavoprotein heterodimer

Genes assigned to this bin (1):
- HPP92_025980
